Gut microbiome atlas model msp_0177: Drug metabolism - other enzymes
Organism: unclassified Lachnoclostridium (metagenomic species pangenome msp_0177)
11 reactions.
The model file names no subsystems; reactions are grouped by the subsystem or pathway that their identifiers have in BiGG, VMH, KEGG or MetaCyc, so a group may be only a fragment of its pathway.

- NH3 + Doxifluridine → H2O + H+ + 5'-Deoxy-5-fluorocytidine in the cytosol. 5'-deoxy-5-fluorocytidine aminohydrolase (EC 3.5.4.5), no gene assigned.
- H2O + 5-Fluorodihydrouracil → H+ + 2-Fluoro-3-ureidopropionic acid in the cytosol. 5,6-dihydro-5-fluorouracil amidohydrolase (EC 3.5.2.2), no gene assigned.
- Ribose 1-phosphate + 5-FU ⇌ Phosphate + H+ + 5-Fluorouridine in the cytosol. 5-fluorouridine:phosphate alpha-D-ribosyltransferase (EC 2.4.2.3), no gene assigned.
- ATP + 5-Fluorouridine ⇌ ADP + 5-Fluorouridine monophosphate in the cytosol. ATP:5-fluorouridine 5'-phosphotransferase (EC 2.7.1.48), no gene assigned.
- PRPP + 5-FU → PPi + 5-Fluorouridine monophosphate in the cytosol. 5-fluorouridine monophosphate:diphosphate (EC 2.4.2.10), no gene assigned.
- PRPP + Mercaptopurine ⇌ PPi + 6-Thioinosine 5'-monophosphate in the cytosol. 6-thioinosine 5'-monophosphate:diphosphate (EC 2.4.2.8), no gene assigned.
- H2O + NAD + 6-Thioinosine 5'-monophosphate ⇌ NADH + H+ + 6-Thioxanthine 5'-monophosphate in the cytosol. 6-thioinosine 5'-monophosphate:NAD+ oxidoreductase (EC 1.1.1.205), no gene assigned.
- PRPP + 6-Methylmercaptopurine → PPi + 6-Methylthioinosine-5'-monophosphate in the cytosol. 6-methylthiopurine 5'-monophosphate ribonucleotide:diphosphate (EC 2.4.2.8), no gene assigned.
- PRPP + Thioguanine ⇌ PPi + 6-Thioguanosine monophosphate in the cytosol. 6-thioguanosine monophosphate:diphosphate (EC 2.4.2.8), no gene assigned.
- PPi + AMP + L-Glutamate + H+ + 6-Thioguanosine monophosphate → H2O + ATP + L-Glutamine + 6-Thioxanthine 5'-monophosphate in the cytosol. 6-thioxanthine 5'-monophosphate:L-glutamine amido-ligase (EC 6.3.5.2), no gene assigned.
- H2O + SN-38G → Glucuronate + SN-38 in the cytosol. SN38 glucuronide glucuronosohydrolase (EC 3.2.1.31), no gene assigned.